Organism: Aspergillus caelatus. Proteins placed by automatic annotation (unreviewed entries).

Other members. Genes: BDV27DRAFT_88292 (A0A5N6ZIQ1)

Pathway: protein lipoylation via exogenous pathway (protein modification) in Aspergillus caelatus.
